A KEGG organism pathway
Organism: Agrobacterium rubi (Prokaryotes > Bacteria > Alphaproteobacteria > Agrobacterium)
Projected from a reference pathway through KEGG orthologs, so not all of it need apply to this organism.

Reactions:
- Geranylgeranyl diphosphate => Prephytoene diphosphate. 2 Geranylgeranyl diphosphate <=> Diphosphate + Prephytoene diphosphate (R02065, EC 2.5.1.32). Catalysed by 15-cis-phytoene synthase: G6M88_01745.
- Prephytoene diphosphate => 15-cis-Phytoene. Prephytoene diphosphate <=> Diphosphate + 15-cis-Phytoene (R04218, EC 2.5.1.32). Catalysed by 15-cis-phytoene synthase: G6M88_01745.
- Prephytoene diphosphate => 15-cis-Phytoene. Prephytoene diphosphate <=> all-trans-Phytoene + Diphosphate (R07270, EC 2.5.1.32). Catalysed by 15-cis-phytoene synthase: G6M88_01745.

Compounds on the reference map, across all species:
Geranylgeranyl diphosphate; trans,trans-Farnesyl diphosphate; beta-Carotene; Prephytoene diphosphate; Presqualene diphosphate; all-trans-Phytoene; all-trans-Phytofluene; 15-cis-Phytoene; all-trans-zeta-Carotene; all-trans-Neurosporene; Lycopene; alpha-Carotene; beta-Zeacarotene; gamma-Carotene; Abscisate; Zeaxanthin; Antheraxanthin; Astaxanthin; Canthaxanthin; Capsanthin; Capsorubin; delta-Carotene; Zeinoxanthin; beta-Cryptoxanthin; Echinenone; Lutein; Neoxanthin; Neurosporaxanthin; Torulene; Violaxanthin; Strigol; Phaseic acid; 9'-cis-Neoxanthin; 9-cis-Violaxanthin; Xanthoxin; Xanthoxic acid; Abscisic aldehyde; Abscisic alcohol; 8'-Hydroxyabscisate; 9,9'-dicis-zeta-Carotene; 7,9,7',9'-tetracis-Lycopene; 1'-Hydroxy-gamma-carotene; 1'-Hydroxytorulene; 1'-Hydroxy-gamma-carotene glucoside; 1'-Hydroxy-gamma-carotene glucoside ester; 3,4-Dehydrolycopene; 3,4-Dehydrorhodopin; Anhydrorhodovibrin; Rhodovibrin; Hydroxyspirilloxanthin; Spirilloxanthin; 2-Ketospirilloxanthin; 2,2'-Diketospirilloxanthin; 3,4-Dihydroanhydrorhodovibrin; 3',4'-Dihydrorhodovibrin; 3,4,3',4'-Tetrahydrospirilloxanthin; Chloroxanthin; 3,4-Dihydrospheroidene; Demethylspheroidene; Spheroidene; Hydroxyspheroidene; Spheroidenone; Hydroxyspheroidenone; Chlorobactene; Hydroxychlorobactene; Hydroxychlorobactene glucoside; Hydroxychlorobactene glucoside ester; (2'S)-Deoxymyxol 2'-(2,4-di-O-methyl-alpha-L-fucoside); (3R,2'S)-Myxol 2'-(2,4-di-O-methyl-alpha-L-fucoside); (2'S)-Deoxymyxol 2'-alpha-L-fucoside; (3R,2'S)-Myxol 2'-alpha-L-fucoside; (3S,2'S)-4-Ketomyxol 2'-alpha-L-fucoside; Isorenieratene; 3'-Hydroxyechinenone; 3-Hydroxyechinenone; Phoenicoxanthin; Adonixanthin; Zeaxanthin diglucoside; Abscisic acid glucose ester; Dihydrophaseic acid; alpha-Cryptoxanthin; Thermocryptoxanthin; Thermozeaxanthin; Thermobiszeaxanthin; 4,4'-Diapophytoene; 4,4'-Diaponeurosporene; 4,4'-Diaponeurosporenic acid; Glucosyl-4,4'-diaponeurosporenoate; Staphyloxanthin; Rhodopinal; Rhodopinal glucoside; (2S,2'S)-Oscillol; (2S,2'S)-Oscillol 2,2'-di(alpha-L-fucoside); epsilon-Carotene; R.g.-Keto I; R.g.-Keto III; Thiothece-474; Okenone; Caloxanthin; Nostoxanthin; 7,8-Dihydro-beta-carotene; beta-Isorenieratene; Astaxanthin diester; Strigolactone ABC-rings; 5-Deoxystrigol; 7,9,9'-tricis-Neurosporene; 9,15,9'-tricis-zeta-Carotene; 15,9'-dicis-Phytofluene; 1-Hydroxy-1,2-dihydrolycopene; 4,4'-Diapolycopene; 4,4'-Diapolycopenedial; 4,4'-Diaponeurosporen-4-al; 4'-Apo-beta,psi-caroten-4'-al; 9-cis-beta-Carotene; 9-cis-10'-Apo-beta-carotenal; Carlactone; 4,4'-Diapolycopene-4,4'-dioate; Dihydroisopentenyldehydrorhodopin; Isopentenyldehydrorhodopin; Dihydrobisanhydrobacterioruberin; 1'-Hydroxy-1',2'-dihydro-beta,psi-caroten-4'-one; Bisanhydrobacterioruberin; Monoanhydrobacterioruberin; Bacterioruberin; Sorgomol; (11R)-Carlactonoic acid; (11R)-Methyl carlactonoate; (11R)-Hydroxymethyl carlactonoate

The pathway described above: Carotenoid biosynthesis - Agrobacterium rubi
KEGG pathway arui00906
Class: Metabolism > Metabolism of terpenoids and polyketides

Related pathways:
- Terpenoid backbone biosynthesis
